Exchange and demand reactions in Marinococcus halotolerans DSM 16375
Subsystem of EMBL GEMs Marinococcus halotolerans DSM 16375, a genome-scale metabolic model of Marinococcus halotolerans DSM 16375. It holds 181 reactions.

Boundary reactions, extracellular space, both ways: (S)-Propane-1,2-diol; D-Glucose; H2O; H+; 2 Hydroxymethyl phenol; 2-Phosphoglycolate; L-Leucine; 3 Hydroxyphenylacetic acid; 3-Methylbutanoic acid; 3-Oxoadipate; 4-Hydroxybenzaldehyde; L-Alanine; Chloride; 5-Dehydro-D-gluconate; 5-Methylthio-D-ribose; L-Arabinose; L Arabinitol; Acetoacetate; Acetaldehyde; N-Acetyl-D-glucosamine; Acetate; Choline; N-Acetyl-D-mannosamine; Phosphate; Ammonium; 2-Oxoglutarate; L-Malate; D-Alanyl-D-alanine; L-Asparagine; L-Cysteine; D-Alanine; Glycine; Allantoin; Cys-Gly; Maltose; D Arabinose; Fe3+; Arbutin; L-Lysine; Potassium; L-Proline; Cellobiose; Methanol; Alpha Methyl D glucoside; Beta Methylglucoside; Butanol; Butyrate (n-C4:0); Benzoate; Calcium; 1,5-Diaminopentane; Cellulose (n=4 repeating units); Citrate; Magnesium; Mn2+; Co2+; Zinc; Succinate; Formate; Oxalate; CO2; L-Carnitine; Cu2+; Cu+; Cyanate; O2; L-Glutamate; Cytidine; Diacetyl; Deoxycytidine; Dodecanoate (n-C12:0); 2-Dehydro-3-deoxy-D-gluconate; D-Lactate; Deoxyribose; D-Serine; Celluose (n=500 repeating units, beta-1,4 glc); D-Galacturonate; Ethanolamine; Ethanol; H2; Fe2+; Folate; D-Fructose; D-Fructuronate; Fumarate; L-Galactonate; Galactitol; Reduced glutathione; D-Gluconate; D Gluconate; D-Glucuronate; Beta-1,3/1,4-glucan (Barley, n=1500, Glc beta1->3,4 Glc); Beta-1,3/1,4-glucan (Barley, n=6, Glc beta1->3,4 Glc); Beta-1,3/1,4-glucan (Barley, n=4, Glc beta1->3,4 Glc); Glycerol 3-phosphate; D-Glyceraldehyde; Glycine betaine; Glycolate; Glycerol; Oxidized glutathione; Hydrogen peroxide; Guanine; Hydrogen sulfide; 4-Hydroxyphenylacetate; 3-(3-hydroxy-phenyl)propionate; Hydroquinone; Hypoxanthine; Taurine; Indole 3 acetaldehyde; L-Idonate; L-Isoleucine; Myo-Inositol; Alpha L Arabinan; Lactose; L-Lactate; D-Malate; Maltoheptaose; D-Mannose 1-phosphate; D-Mannose 6-phosphate; D-Mannose; Two linked disacharide pentapeptide murein units (uncrosslinked, middle of chain); Two disacharide linked murein units, pentapeptide crosslinked tetrapeptide (A2pm->D-ala) (middle of chain); Two disacharide linked murein units, pentapeptide corsslinked tripeptide (A2pm->A2pm) (middle of chain); Three linked disacharide pentapeptide murein units (uncrosslinked, middle of chain); Three disacharide linked murein units (pentapeptide crosslinked tetrapeptide (A2pm->D-ala) tetrapeptide corsslinked tetrapeptide (A2pm->D-ala)) (middle of chain); Two disacharide linked murein units, tetrapeptide corsslinked tetrapeptide (A2pm->D-ala) (middle of chain); Three disacharide linked murein units (tetrapeptide crosslinked tetrapeptide (A2pm->D-ala) & tetrapeptide corsslinked tetrapeptide (A2pm->D-ala)) (middle of chain); Two linked disacharide pentapeptide and tetrapeptide murein units (uncrosslinked, middle of chain); Two linked disacharide tetrapeptide murein units (uncrosslinked, middle of chain); Two linked disacharide tetrapeptide and tripeptide murein units (uncrosslinked, middle of chain); Two linked disacharide pentapeptide and tripeptide murein units (uncrosslinked, middle of chain); Melibiose; L-Methionine; L Methionine S oxide; D-Mannitol; Molybdate; Undecaprenyl-diphospho-N-acetylmuramoyl-(N-acetylglucosamine)-L-ala-D-glu-meso-2,6-diaminopimeloyl-D-ala-D-ala; Undecaprenyl diphosphate; NMN; Nitrite; Nitrate; Nitric oxide; Uridine; Undecaprenyl diphosphate galactose-rhamnose-mannose-abequose-acetyl; Phenylacetic acid; (R)-Pantothenate; Propionate (n-C3:0); Pyruvate; Sulfate; Urate; L-Tyrosine.
Boundary reactions, extracellular space, both ways: L-Valine; Raffinose; Ribitol; Spermidine; Urea; L-Rhamnose; Salicin; D-Sorbitol; Sulfite; Sulfur; Sucrose; L-tartrate; Thiamin; Thymidine; Thymine; Toluene; Trehalose; Thiosulfate; Undecaprenyl phosphate; Uracil; Xylan (12 backbone units, 3 glcur side chain); Xylan (4 backbone units, 1 glcur side chain); Xylan (8 backbone units, 2 glcur side chain); D-Xylose.
Boundary reactions, cytosol, leaves the system: 2-Octaprenyl-6-hydroxyphenol; P-Cresol; 5'-deoxyribose; Bis-molybdopterin guanine dinucleotide; Heme O; 4-hydroxy-5-methyl-3(2H)-furanone; Siroheme.